Organism: Aquicoccus porphyridii. Proteins placed by automatic annotation (unreviewed entries).

Sub-pathway: AMP from IMP
Step 1 of 2: adenylosuccinate synthase (EC 6.3.4.4). Genes: purA (FLO80_03400, A0A5A9ZSG8)
  IMP + L-aspartate + GTP = N(6)-(1,2-dicarboxyethyl)-AMP + GDP + phosphate + 2 H(+) [RHEA:15753]
Step 2 of 2: adenylosuccinate lyase (EC 4.3.2.2). Genes: FLO80_00270 (A0A5A9ZTK2)
  N(6)-(1,2-dicarboxyethyl)-AMP = fumarate + AMP [RHEA:16853]
  (2S)-2-[5-amino-1-(5-phospho-beta-D-ribosyl)imidazole-4-carboxamido]succinate = 5-amino-1-(5-phospho-beta-D-ribosyl)imidazole-4-carboxamide + fumarate [RHEA:23920]

Pathway: AMP biosynthesis via de novo pathway (purine metabolism) in Aquicoccus porphyridii.
